L-leucine biosynthesis in Paralteromonas sediminis

Class: Amino-acid biosynthesis. Proteins placed by automatic annotation (unreviewed entries).

Sub-pathway: L-leucine from 3-methyl-2-oxobutanoate
Step 1 of 4: 2-isopropylmalate synthase (EC 2.3.3.13). Genes: leuA (DRW07_02330, A0A3N5Y5E4)
  3-methyl-2-oxobutanoate + acetyl-CoA + H2O = (2S)-2-isopropylmalate + CoA + H(+) [RHEA:21524]
Step 2 of 4: 3-isopropylmalate dehydratase (EC 4.2.1.33). Genes: leuD (DRW07_02315, A0A3N5Y4X7), leuD (DRW07_15955, A0A3N5Y9P9), leuC (DRW07_15950, A0A3N5Z568), leuC (DRW07_02320, A0A3N5ZAT5)
  (2R,3S)-3-isopropylmalate = (2S)-2-isopropylmalate [RHEA:32287]
Step 3 of 4: 3-isopropylmalate dehydrogenase (EC 1.1.1.85). Genes: leuB (DRW07_02325, A0A3N5YEN2)
  (2R,3S)-3-isopropylmalate + NAD(+) = 4-methyl-2-oxopentanoate + CO2 + NADH [RHEA:32271]
Step 4 of 4: branched-chain-amino-acid transaminase (EC 2.6.1.42). Genes: ilvE (DRW07_10585, A0A3N5Y1S5)
  L-isoleucine + 2-oxoglutarate = (S)-3-methyl-2-oxopentanoate + L-glutamate [RHEA:24801]
  L-leucine + 2-oxoglutarate = 4-methyl-2-oxopentanoate + L-glutamate [RHEA:18321]
  L-valine + 2-oxoglutarate = 3-methyl-2-oxobutanoate + L-glutamate [RHEA:24813]
